A KEGG organism pathway
Organism: Yersinia rochesterensis (Prokaryotes > Bacteria > Enterobacteria > Yersinia)
Genes are placed on KEGG's reference pathway by orthology. The organism may not use every step.

[Genes]
  wecA (CH54_2750): undecaprenyl-phosphate alpha-N-acetylglucosaminyl 1-phosphatetransferase [K02851; EC 2.7.8.33, 2.7.8.35]
  CH54_2761: glycosyltransferase, WecB/TagA/CpsF family protein [K02852; EC 2.4.1.180]
  CH54_2759: 4-alpha-L-fucosyltransferase glycosyl transferase group 56 family protein [K12582; EC 2.4.1.325]
  pgaC (CH54_694): poly-beta-1,6 N-acetyl-D-glucosamine synthase [K11936; EC 2.4.1.-]
  pgaD (CH54_693): poly-beta-1,6-N-acetyl-D-glucosamine biosynthesis protein PgaD [K11937]
  cysE (CH54_2664): serine O-acetyltransferase [K00640; EC 2.3.1.30]
  CH54_1393: acyltransferase family protein [K16568]

The pathway described above: Exopolysaccharide biosynthesis - Yersinia rochesterensis
KEGG pathway ykr00543
Class: Metabolism > Glycan biosynthesis and metabolism
